Protein pupylation in Actinopolyspora lacussalsi subsp. righensis

Class: Protein modification. Proteins placed by automatic annotation (unreviewed entries).

Other members. Genes: pafA (SAMN04487904_101600, A0A1I6XI62)
